Coenzyme A biosynthesis in Burkholderia seminalis

Class: Cofactor biosynthesis. Proteins placed by automatic annotation (unreviewed entries).

Sub-pathway: CoA from (R)-pantothenate
Step 1 of 5: pantothenate kinase (EC 2.7.1.33). Genes: coaX (DT99_015235, A0A8A8D179)
  (R)-pantothenate + ATP = (R)-4'-phosphopantothenate + ADP + H(+) [RHEA:16373]
Step 5 of 5: dephospho-CoA kinase (EC 2.7.1.24). Genes: coaE (DT99_002800, A0A8A8D3H4)
  3'-dephospho-CoA + ATP = ADP + CoA + H(+) [RHEA:18245]
